Alternate Carbon Metabolism in Corynebacterium xerosis NBRC 16721
Subsystem of EMBL GEMs Corynebacterium xerosis NBRC 16721, a genome-scale metabolic model of Corynebacterium xerosis NBRC 16721. It holds 63 reactions and 45 genes.
The model file names no subsystems; reactions are grouped by the subsystem or pathway that their identifiers have in BiGG, VMH, KEGG or MetaCyc, so a group may be only a fragment of its pathway.

1. N-acetylglucosamine-6-phosphate deacetylase (AGDC), EC 3.5.1.25
   N-Acetyl-D-glucosamine 6-phosphate + H2O → Acetate + D-Glucosamine 6-phosphate  (cytosol)
   Genes: CX1_RS07705

2. Glucosamine-6-phosphate deaminase (G6PDA), EC 3.5.99.6
   D-Glucosamine 6-phosphate + H2O → D-Fructose 6-phosphate + Ammonium  (cytosol)
   Genes: nagB

3. D-fructose 6-phosphate phosphatase (F6PP)
   D-Fructose 6-phosphate + H2O → D-Fructose + Phosphate  (cytosol)
   Genes: CX1_RS00815

4. Hexokinase (D-fructose:ATP) (HEX7), EC 2.7.1.4
   ATP + D-Fructose → ADP + D-Fructose 6-phosphate + H+  (cytosol)
   Genes: CX1_RS06215

5. Mannose-6-phosphate isomerase (MAN6PI), EC 5.3.1.8
   D-Mannose 6-phosphate ⇌ D-Fructose 6-phosphate  (cytosol)
   Genes: manA or WP_082719341.1

6. Alcohol dehydrogenase (methanol) (ALCD1), EC 1.1.1.244
   Methanol + NAD+ ⇌ Formaldehyde + H+ + NADH  (cytosol)
   Genes: CX1_RS07780

7. Alcohol dehydrogenase (glycerol) (ALCD19), EC 1.1.1.72
   D-Glyceraldehyde + H+ + NADH ⇌ Glycerol + NAD+  (cytosol)

8. Glycerol kinase (GLYK), EC 2.7.1.30
   ATP + Glycerol → ADP + Glycerol 3-phosphate + H+  (cytosol)
   Genes: CX1_RS00215

9. Glycerol-3-phosphatase (G3PT), EC 3.1.3.21
   Glycerol 3-phosphate + H2O → Glycerol + Phosphate  (cytosol)
   Genes: CX1_RS00815

10. Aldehyde dehydrogenase (propanal, NADP) (ALDD3y)
   H2O + NADP+ + Propanal → 2 H+ + NADPH + Propionate (n-C3:0)  (cytosol)
   Genes: exaC

11. Propionate kinase (PPAKr), EC 2.7.2.15
   ADP + Propanoyl phosphate ⇌ ATP + Propionate (n-C3:0)  (cytosol)

12. Cytidine hydrolase (CYTDH), EC 3.2.2.8
   Cytidine + H2O → Cytosine + D-Ribose  (cytosol)
   Genes: uriH or CX1_RS00105

13. Ribokinase (RBK), EC 2.7.1.15
   ATP + D-Ribose → ADP + H+ + Alpha-D-Ribose 5-phosphate  (cytosol)
   Genes: WP_060925237.1

14. Ribose 5-phosphate phosphatase (R5PP)
   H2O + Alpha-D-Ribose 5-phosphate → Phosphate + D-Ribose  (cytosol)
   Genes: CX1_RS00815

15. Beta-fructofuranosidase (FFSD), EC 3.2.1.26
   H2O + Sucrose 6-phosphate → D-Fructose + D-Glucose 6-phosphate  (cytosol)
   Genes: WP_052753298.1

16. Phosphoglucomutase (PGMT), EC 5.4.2.5
   D-Glucose 1-phosphate ⇌ D-Glucose 6-phosphate  (cytosol)
   Genes: pgm

17. Alpha,alpha-trehalose-phosphate synthase (UDP-forming) (TRE6PS), EC 2.4.1.15
   D-Glucose 6-phosphate + UDPglucose → H+ + Alpha,alpha'-Trehalose 6-phosphate + UDP  (cytosol)
   Genes: WP_046650265.1

18. Fructose-1-phosphate kinase (FRUK), EC 2.7.1.56
   ATP + D-Fructose 1-phosphate → ADP + D-Fructose 1,6-bisphosphate + H+  (cytosol)
   Genes: CX1_RS09150

19. A-galactosidase (melibiose) (GALS3), EC 3.2.1.22
   H2O + Melibiose → D-Galactose + D-Glucose  (cytosol)
   Genes: CX1_RS04740

20. Galactokinase (GALKr), EC 2.7.1.6
   ATP + D-Galactose ⇌ ADP + Alpha-D-Galactose 1-phosphate + H+  (cytosol)
   Genes: galK

21. Gluconokinase (GNK), EC 2.7.1.12
   ATP + D-Gluconate → 6-Phospho-D-gluconate + ADP + H+  (cytosol)
   Genes: CX1_RS07190

22. Hydroxypyruvate isomerase (HPYRI), EC 5.3.1.22
   Hydroxypyruvate ⇌ 2-Hydroxy-3-oxopropanoate  (cytosol)
   Genes: CX1_RS09880

23. Tartronate semialdehyde reductase (TRSARr), EC 1.1.1.60
   2-Hydroxy-3-oxopropanoate + H+ + NADH ⇌ (R)-Glycerate + NAD+  (cytosol)
   Genes: CX1_RS05570

24. Lactaldehyde dehydrogenase (LCADi), EC 1.2.1.22
   H2O + L-Lactaldehyde + NAD+ → 2 H+ + L-Lactate + NADH  (cytosol)
   Genes: exaC or WP_082719057.1

25. Lacaldehyde reductase (S-propane-1,2-diol forming) (LCARS), EC 1.1.1.77
   H+ + L-Lactaldehyde + NADH ⇌ (S)-Propane-1,2-diol + NAD+  (cytosol)

26. Methylisocitrate lyase (MCITL2), EC 4.1.3.30
   Methylisocitrate ⇌ Pyruvate + Succinate  (cytosol)
   Genes: CX1_RS01325

27. 3-oxoacid CoA-transferase (Succinyl-CoA: 3-methylbutanoate) (OCOAT2r)
   Succinyl-CoA + 3-Methylbutanoic acid ⇌ Succinate + Isovaleryl-CoA  (cytosol)
   Genes: CX1_RS05690

28. 4-methyl-2-oxopentaoate dehydrogenase (ferredoxin) (VOR1b)
   4-Methyl-2-oxopentanoate + CoA + Ferredoxin (oxidized form 4:2) ⇌ CO2 + H+ + Isovaleryl-CoA + Ferredoxin (reduced form 4:2)  (cytosol)

29. Propanoyl-CoA: succinate CoA-transferase (PPCSCT), EC 2.8.3.1
   Propanoyl-CoA + Succinate → Propionate (n-C3:0) + Succinyl-CoA  (cytosol)
   Genes: scpC or CX1_RS05690

30. Methylmalonyl-CoA mutase (MMM2), EC 5.4.99.2
   Succinyl-CoA → (R)-Methylmalonyl-CoA  (cytosol)
   Genes: CX1_RS11790 and scpA

31. Methylmalonyl-CoA epimerase (MME), EC 5.1.99.1
   (R)-Methylmalonyl-CoA ⇌ (S)-Methylmalonyl-CoA  (cytosol)
   Genes: mce

32. Maltose trehalose isomerase (MTI), EC 5.4.99.16
   Trehalose ⇌ Maltose  (cytosol)
   Genes: treS or WP_060925250.1

33. Amylomaltase (maltotriose) (AMALT1), EC 2.4.1.25
   Maltose + Maltotriose → D-Glucose + Maltotetraose  (cytosol)
   Genes: malQ

34. Amylomaltase (maltotetraose) (AMALT2), EC 2.4.1.25
   Maltose + Maltotetraose → D-Glucose + Maltopentaose  (cytosol)
   Genes: malQ

35. Amylomaltase (maltopentaose) (AMALT3), EC 2.4.1.25
   Maltose + Maltopentaose → D-Glucose + Maltohexaose  (cytosol)
   Genes: malQ

36. Amylomaltase (maltohexaose) (AMALT4), EC 2.4.1.25
   Maltose + Maltohexaose → D-Glucose + Maltoheptaose  (cytosol)
   Genes: malQ

37. Maltodextrin glucosidase (maltoheptaose) (MLTG5), EC 3.2.1.20
   H2O + Maltoheptaose → D-Glucose + Maltohexaose  (cytosol)
   Genes: CX1_RS04740

38. Maltodextrin glucosidase (maltohexaose) (MLTG4), EC 3.2.1.20
   H2O + Maltohexaose → D-Glucose + Maltopentaose  (cytosol)
   Genes: CX1_RS04740

39. Maltodextrin glucosidase (maltopentaose) (MLTG3), EC 3.2.1.74
   H2O + Maltopentaose → D-Glucose + Maltotetraose  (cytosol)
   Genes: CX1_RS04740

40. Maltodextrin glucosidase (maltotetraose) (MLTG2)
   H2O + Maltotetraose → D-Glucose + Maltotriose  (cytosol)
   Genes: CX1_RS04740

41. Maltodextrin glucosidase (maltotriose) (MLTG1), EC 3.2.1.20
   H2O + Maltotriose → D-Glucose + Maltose  (cytosol)
   Genes: CX1_RS04740

42. Maltodextrin phosphorylase (maltopentaose) (MLTP1), EC 2.4.1.1
   Maltopentaose + Phosphate ⇌ D-Glucose 1-phosphate + Maltotetraose  (cytosol)
   Genes: CX1_RS05430

43. Maltodextrin phosphorylase (maltohexaose) (MLTP2), EC 2.4.1.1
   Maltohexaose + Phosphate ⇌ D-Glucose 1-phosphate + Maltopentaose  (cytosol)
   Genes: CX1_RS05430

44. Maltodextrin phosphorylase (maltoheptaose) (MLTP3), EC 2.4.1.1
   Maltoheptaose + Phosphate ⇌ D-Glucose 1-phosphate + Maltohexaose  (cytosol)
   Genes: CX1_RS05430

45. 2-Oxobutanoate formate lyase (OBTFL), EC 2.3.1.54
   2-Oxobutanoate + CoA → Formate + Propanoyl-CoA  (cytosol)
   Genes: grcA2 or WP_046649770.1 or (pflA and WP_046649770.1) or (grcA2 and pflA and WP_046649770.1)

46. 2-methylcitrate synthase (MCITS), EC 2.3.3.5
   H2O + Oxaloacetate + Propanoyl-CoA → 2-Methylcitrate + CoA + H+  (cytosol)

47. Phosphate acetyltransferase (PTA2), EC 2.3.1.8
   Phosphate + Propanoyl-CoA → CoA + Propanoyl phosphate  (cytosol)
   Genes: pta

48. Phosphoglycolate phosphatase (PGLYCP), EC 3.1.3.18
   2-Phosphoglycolate + H2O → Glycolate + Phosphate  (cytosol)
   Genes: CX1_RS01835

49. Glycolate oxidase (GLYCTO2)
   Glycolate + Ubiquinone-8 → Glyoxylate + Ubiquinol-8  (cytosol)
   Genes: CX1_RS09720

50. Glycolate oxidase (GLYCTO3)
   Glycolate + Menaquinone 8 → Glyoxylate + Menaquinol 8  (cytosol)
   Genes: CX1_RS09720

51. Glycolate oxidase (GLYCTO4)
   2-Demethylmenaquinone 8 + Glycolate → 2-Demethylmenaquinol 8 + Glyoxylate  (cytosol)
   Genes: CX1_RS09720

52. Phosphomannomutase (PMANM), EC 5.4.2.8
   D-Mannose 1-phosphate ⇌ D-Mannose 6-phosphate  (cytosol)
   Genes: glmM or CX1_RS03550 or CX1_RS07330

53. Mannose 6-phosphate phosphatase (MN6PP)
   H2O + D-Mannose 6-phosphate → D-Mannose + Phosphate  (cytosol)
   Genes: CX1_RS00815 or CX1_RS10045

54. Hexokinase (D-mannose:ATP) (HEX4), EC 2.7.1.7
   ATP + D-Mannose → ADP + H+ + D-Mannose 6-phosphate  (cytosol)

55. Phosphopentomutase 2 (deoxyribose) (PPM2), EC 5.4.2.7
   2-Deoxy-D-ribose 1-phosphate ⇌ 2-Deoxy-D-ribose 5-phosphate  (cytosol)

56. Deoxyribose-phosphate aldolase (DRPA), EC 4.1.2.4
   2-Deoxy-D-ribose 5-phosphate → Acetaldehyde + Glyceraldehyde 3-phosphate  (cytosol)
   Genes: deoC

57. Aldehyde dehydrogenase (acetaldehyde, NAD) (ALDD2x), EC 1.2.1.5
   Acetaldehyde + H2O + NAD+ → Acetate + 2 H+ + NADH  (cytosol)
   Genes: CX1_RS06745 or exaC

58. Aldehyde dehydrogenase (acetaldehyde, NADP) (ALDD2y), EC 1.2.1.5
   Acetaldehyde + H2O + NADP+ → Acetate + 2 H+ + NADPH  (cytosol)
   Genes: exaC

59. Sucrose hydrolyzing enzyme (SUCR), EC 3.2.1.48
   H2O + Sucrose → D-Fructose + D-Glucose  (cytosol)
   Genes: WP_052753298.1

60. UDPglucose 4-epimerase (UDPG4E), EC 5.1.3.2
   UDPglucose ⇌ UDPgalactose  (cytosol)
   Genes: galE

61. Uridine hydrolase (URIH), EC 3.2.2.3
   H2O + Uridine → D-Ribose + Uracil  (cytosol)
   Genes: uriH or CX1_RS00105

62. Xylose isomerase (XYLI1), EC 5.3.1.5
   D-Xylose ⇌ D-Xylulose  (cytosol)

63. Xylulokinase (XYLK), EC 2.7.1.17
   ATP + D-Xylulose → ADP + H+ + D-Xylulose 5-phosphate  (cytosol)

Genes: CX1_RS07705, CX1_RS07780, CX1_RS06745, exaC, malQ, uriH, CX1_RS00105, deoC, CX1_RS00815, WP_052753298.1, CX1_RS09150, nagB, galK, CX1_RS04740, CX1_RS09720, CX1_RS00215, CX1_RS07190, CX1_RS06215, CX1_RS09880, WP_082719057.1, manA, WP_082719341.1, CX1_RS01325, CX1_RS05430, mce, CX1_RS11790, scpA, CX1_RS10045, treS, WP_060925250.1, grcA2, WP_046649770.1, pflA, CX1_RS05690, CX1_RS01835, pgm, glmM, CX1_RS03550, CX1_RS07330, scpC, pta, WP_060925237.1, WP_046650265.1, CX1_RS05570, galE